MapMan bin: Coenzyme metabolism > tetrahydrofolate metabolism > dihydrofolate reductase
Species: Cucumis sativus L.
Database: MapMan bin assignment (PLAZA 5.0)
Identifier: 7.5.5
Parent bin: Coenzyme metabolism > tetrahydrofolate metabolism

Genes assigned to this bin (1):
- CsaV3_2G014940
